Organism: Salinigranum rubrum. Proteins placed by automatic annotation (unreviewed entries).

Member: pyridoxal 5'-phosphate synthase (glutamine hydrolyzing) (EC 4.3.3.6). Genes: pdxS (C2R22_16645, A0A2I8VMB7)
  aldehydo-D-ribose 5-phosphate + D-glyceraldehyde 3-phosphate + L-glutamine = pyridoxal 5'-phosphate + L-glutamate + phosphate + 3 H2O + H(+) [RHEA:31507]
Member: pyridoxal 5'-phosphate synthase (glutamine hydrolyzing) (EC 4.3.3.6); glutaminase (EC 3.5.1.2). Genes: pdxT (C2R22_01625, A0A2I8VF17)
  aldehydo-D-ribose 5-phosphate + D-glyceraldehyde 3-phosphate + L-glutamine = pyridoxal 5'-phosphate + L-glutamate + phosphate + 3 H2O + H(+) [RHEA:31507]
  L-glutamine + H2O = L-glutamate + NH4(+) [RHEA:15889]

Pathway: pyridoxal 5'-phosphate biosynthesis (cofactor biosynthesis) in Salinigranum rubrum.
